A KEGG organism pathway
Organism: Solea solea (common sole) (Eukaryotes > Animals > Fishes > other Teleostei)
Projected from a reference pathway through KEGG orthologs, so not all of it need apply to this organism.

## Reaction sequence 1
1) Choline => Choline phosphate. ATP + Choline <=> ADP + Choline phosphate (R01021, EC 2.7.1.32). Catalysed by choline/ethanolamine kinase: chka (131469559), chkb (131469976).
2) Choline phosphate => CDP-choline. CTP + Choline phosphate <=> Diphosphate + CDP-choline (R01890, EC 2.7.7.15). Catalysed by choline-phosphate cytidylyltransferase: pcyt1aa (131455530), pcyt1bb (131458255), pcyt1ba (131460383).
3) CDP-choline => Phosphatidylcholine. CDP-choline + 1,2-Diacyl-sn-glycerol <=> CMP + Phosphatidylcholine (R01321, EC 2.7.8.2). Catalysed by diacylglycerol cholinephosphotransferase: chpt1 (131457122); choline/ethanolamine phosphotransferase: cept1b (131460834).

## Reaction sequence 2
1) Phosphatidylethanolamine => Phosphatidyl-N-methylethanolamine. S-Adenosyl-L-methionine + Phosphatidylethanolamine <=> S-Adenosyl-L-homocysteine + Phosphatidyl-N-methylethanolamine (R02056, EC 2.1.1.17). Catalysed by phosphatidylethanolamine/phosphatidyl-N-methylethanolamine N-methyltransferase: pemt (131449089).
2) Phosphatidyl-N-methylethanolamine => Phosphatidyl-N-dimethylethanolamine. S-Adenosyl-L-methionine + Phosphatidyl-N-methylethanolamine <=> S-Adenosyl-L-homocysteine + Phosphatidyl-N-dimethylethanolamine (R03424, EC 2.1.1.71). Catalysed by phosphatidylethanolamine/phosphatidyl-N-methylethanolamine N-methyltransferase: pemt.
3) Phosphatidyl-N-dimethylethanolamine => Phosphatidylcholine. S-Adenosyl-L-methionine + Phosphatidyl-N-dimethylethanolamine <=> S-Adenosyl-L-homocysteine + Phosphatidylcholine (R01320, EC 2.1.1.71). Catalysed by phosphatidylethanolamine/phosphatidyl-N-methylethanolamine N-methyltransferase: pemt.

## Reaction sequence 3
1) Ethanolamine => Ethanolamine phosphate. ATP + Ethanolamine <=> ADP + Ethanolamine phosphate (R01468, EC 2.7.1.82). Catalysed by ethanolamine kinase: etnk1 (131456057), etnk2 (131461168), 131470556; choline/ethanolamine kinase: chka, chkb.
2) Ethanolamine phosphate => CDP-ethanolamine. CTP + Ethanolamine phosphate <=> Diphosphate + CDP-ethanolamine (R02038, EC 2.7.7.14). Catalysed by ethanolamine-phosphate cytidylyltransferase: pcyt2 (131467600), 131475466.
3) CDP-ethanolamine => Phosphatidylethanolamine. CDP-ethanolamine + 1,2-Diacyl-sn-glycerol <=> CMP + Phosphatidylethanolamine (R02057, EC 2.7.8.1). Catalysed by ethanolaminephosphotransferase: selenoi (131443698); choline/ethanolamine phosphotransferase: cept1b.

## Reaction sequence 4 (genes listed for only part of it)
1) Phosphatidate => CDP-diacylglycerol. CTP + Phosphatidate <=> Diphosphate + CDP-diacylglycerol (R01799, EC 2.7.7.41). Catalysed by phosphatidate cytidylyltransferase: cds1 (131463872), cds2 (131464464).
2) CDP-diacylglycerol => Phosphatidylserine. Reaction R01800. No gene is listed for this step.
3) Phosphatidylserine => Phosphatidylethanolamine. Phosphatidylserine <=> Phosphatidylethanolamine + CO2 (R02055, EC 4.1.1.65). Catalysed by phosphatidylserine decarboxylase: pisd (131446473).

## Further reactions
  Choline => Acetylcholine. Acetyl-CoA + Choline <=> CoA + Acetylcholine (R01023, EC 2.3.1.6). Catalysed by choline O-acetyltransferase: 131449063, chata (131473511).
  Acetylcholine => Choline. Acetylcholine + H2O <=> Choline + Acetate (R01026, EC 3.1.1.7). Catalysed by acetylcholinesterase: ache (131456788), 131457194.
  Choline phosphate => Choline. Choline phosphate + H2O <=> Choline + Orthophosphate (R06871, EC 3.1.3.75). Catalysed by phosphoethanolamine/phosphocholine phosphatase: 131448974, phospho1 (131474805).
  Phosphatidylcholine => Phosphatidate. Phosphatidylcholine + H2O <=> Phosphatidate + Choline (R01310, EC 3.1.4.4). Catalysed by phospholipase D1/2: pld1a (131444842), pld2 (131458080), pld1b (131462205); phospholipase D3/4: 131444531, pld3 (131463242), pld7 (131472099).
  Phosphatidate => 1,2-Diacyl-sn-glycerol. Phosphatidate + H2O <=> 1,2-Diacyl-sn-glycerol + Orthophosphate (R02239, EC 3.1.3.4). Catalysed by phospholipid phosphatase: 131444792, plpp1a (131445832), 131459944, 131464544, plpp3 (131465104), plpp2b (131465957), 131466511, ppap2d (131475569); phosphatidate phosphatase LPIN: lpin1b (131443720), lpin1a (131459581), zgc:123305 (131461105), 131462987, lpin2 (131474024); diacylglycerol diphosphate phosphatase / phosphatidate phosphatase: plpp5 (131464398), plpp4 (131474505).
  1,2-Diacyl-sn-glycerol => Phosphatidate. ATP + 1,2-Diacyl-sn-glycerol <=> ADP + Phosphatidate (R02240, EC 2.7.1.107). Catalysed by diacylglycerol kinase (ATP): dgkg (131453485), dgkh (131453808), 131455096, si:dkey-172j4.3 (131455824), dgki (131456460), dgkab (131460909), 131462102, dgke (131467265), dgkaa (131469057), dgkzb (131470149), dgkb (131471353), 131472641.
  Phosphatidylcholine => 1-Acyl-sn-glycero-3-phosphocholine. Phosphatidylcholine + H2O <=> 1-Acyl-sn-glycero-3-phosphocholine + Fatty acid (R01315, EC 3.1.1.4). Catalysed by secretory phospholipase A2: 131446064, 131446065, pla2g3 (131446369), 131446489, proca1 (131462542), 131464042, 131464044, 131464170, pla2g12a (131466680), 131467671, pla2g12b (131474443), pla2g10 (131474884); phospholipase B1, membrane-associated: 131443705, si:dkey-177p2.18 (131444034), plb1 (131445190), 131445337; cytosolic phospholipase A2: pla2g4ab (131465465), 131475123; calcium-independent phospholipase A2: pla2g6 (131466516); HRAS-like suppressor 3: 131444910, 131444964, 131444997, 131444998, plaat1l (131455262), 131472253, 131472786.
  1-Acyl-sn-glycero-3-phosphocholine => Phosphatidylcholine. Acyl-CoA + 1-Acyl-sn-glycero-3-phosphocholine <=> CoA + Phosphatidylcholine (R01318, EC 2.3.1.23). Catalysed by lysophosphatidylcholine acyltransferase / lyso-PAF acetyltransferase: lpcat1 (131447905), lpcat2 (131459340), 131471359; lysophospholipid acyltransferase: lpcat4 (131457271); lysophospholipid acyltransferase 5: lpcat3 (131471731).
  Phosphatidylcholine => 2-Acyl-sn-glycero-3-phosphocholine. Phosphatidylcholine + H2O <=> 2-Acyl-sn-glycero-3-phosphocholine + Fatty acid (R01316, EC 3.1.1.32). Catalysed by HRAS-like suppressor 3: 131444910, 131444964, 131444997, 131444998, plaat1l, 131472253, 131472786.
  Phosphatidylcholine => 1-Acyl-sn-glycero-3-phosphocholine. Phosphatidylcholine + Sterol <=> 1-Acyl-sn-glycero-3-phosphocholine + Steryl ester (R02114, EC 2.3.1.43). Catalysed by lecithin-cholesterol acyltransferase: lcat (131469646).
  1-Acyl-sn-glycero-3-phosphocholine => sn-Glycero-3-phosphocholine. 1-Acyl-sn-glycero-3-phosphocholine + H2O <=> sn-Glycero-3-phosphocholine + Fatty acid (R02746, EC 3.1.1.5). Catalysed by lysophospholipase I: lypla1 (131466032); lysophospholipase III: pla2g15 (131470657); phospholipase B1, membrane-associated: 131443705, si:dkey-177p2.18, plb1, 131445337; lysophospholipid hydrolase: pnpla7a (131446341), pnpla7b (131464060), pnpla6 (131466445).
  sn-Glycero-3-phosphocholine => sn-Glycerol 3-phosphate + Choline. sn-Glycero-3-phosphocholine + H2O <=> Choline + sn-Glycerol 3-phosphate (R01030, EC 3.1.4.2). Catalysed by glycerophosphocholine phosphodiesterase GPCPD1: gpcpd1 (131443658); glycerophosphocholine phosphodiesterase: gdpd5b (131462396).
  sn-Glycerol 3-phosphate <=> Glycerone phosphate. sn-Glycerol 3-phosphate + NAD+ <=> Glycerone phosphate + NADH + H+ (R00842, EC 1.1.1.8). Catalysed by glycerol-3-phosphate dehydrogenase (NAD+): 131460877, 131468427, gpd1l (131471757), 131475305.
  Glycerone phosphate => Acylglycerone phosphate. Acyl-CoA + Glycerone phosphate <=> CoA + Acylglycerone phosphate (R01013, EC 2.3.1.42). Catalysed by glyceronephosphate O-acyltransferase: gnpat (131443592), gnpat2 (131444190).
  1-Acyl-sn-glycerol 3-phosphate => Phosphatidate. Phosphatidate + CoA <=> 1-Acyl-sn-glycerol 3-phosphate + Acyl-CoA (R02241, EC 2.3.1.51). Catalysed by lysophosphatidate acyltransferase: agpat2 (131445796); lysocardiolipin and lysophospholipid acyltransferase: lclat1 (131445175); lysophospholipid acyltransferase 1/2: mboat2a (131445026), mboat1 (131471816); lysophosphatidic acid acyltransferase / lysophosphatidylinositol acyltransferase: agpat3 (131450302), agpat4 (131473759); lysophosphatidiate acyltransferase: agpat5 (131473835).
  sn-Glycerol 3-phosphate <=> Glycerone phosphate. sn-Glycerol 3-phosphate + FAD <=> Glycerone phosphate + FADH2 (R00848, EC 1.1.5.3). Catalysed by glycerol-3-phosphate dehydrogenase: gpd2 (131447749).
  sn-Glycerol 3-phosphate => 1-Acyl-sn-glycerol 3-phosphate. sn-Glycerol 3-phosphate + Acyl-CoA <=> 1-Acyl-sn-glycerol 3-phosphate + CoA (R00851, EC 2.3.1.15). Catalysed by glycerol-3-phosphate O-acyltransferase 1/2: gpam (131448336), gpat2 (131463521); glycerol-3-phosphate O-acyltransferase 3/4: gpat3 (131446098), gpat4 (131464180), agpat9l (131464654).
  CDP-glycerol => sn-Glycerol 3-phosphate. CDP-glycerol + H2O <=> CMP + sn-Glycerol 3-phosphate (R00855, EC 3.6.1.16). Catalysed by manganese-dependent ADP-ribose/CDP-alcohol diphosphatase: adprm (131448458).
  Phosphatidylcholine => Phosphatidylserine. Phosphatidylcholine + L-Serine <=> Phosphatidylserine + Choline (R07377). Catalysed by phosphatidylserine synthase 1: ptdss1b (131447198), ptdss1a (131470882).
  Phosphatidylserine => 2-Acyl-sn-glycero-3-phosphoserine. Phosphatidylserine + H2O <=> 2-Acyl-sn-glycero-3-phosphoserine + Fatty acid (R04034, EC 3.1.1.111, 3.1.1.32). Catalysed by phosphatidylserine sn-1 acylhydrolase: pla1a (131475942); HRAS-like suppressor 3: 131444910, 131444964, 131444997, 131444998, plaat1l, 131472253, 131472786.
  2-Acyl-sn-glycero-3-phosphocholine => sn-Glycero-3-phosphocholine. 2-Acyl-sn-glycero-3-phosphocholine + H2O <=> sn-Glycero-3-phosphocholine + Fatty acid (R02747, EC 3.1.1.5). Catalysed by lysophospholipase II: lypla2 (131447550); phospholipase B1, membrane-associated: 131443705, si:dkey-177p2.18, plb1, 131445337; lysophospholipid hydrolase: pnpla7a, pnpla7b, pnpla6.
  Phosphatidylethanolamine => Phosphatidate. Phosphatidylethanolamine + H2O <=> Ethanolamine + Phosphatidate (R02051, EC 3.1.4.4). Catalysed by phospholipase D1/2: pld1a, pld2, pld1b; phospholipase D3/4: 131444531, pld3, pld7.
  Phosphatidylethanolamine => Ethanolamine phosphate + 1,2-Diacyl-sn-glycerol. Phosphatidylethanolamine + H2O <=> 1,2-Diacyl-sn-glycerol + Ethanolamine phosphate (R02052, EC 3.1.4.62). Catalysed by sphingomyelin synthase / ceramide phosphoethanolamine synthase / phosphatidylethanolamine phospholipase C: sgms2b (131456358), sgms2a (131466849), sgms1a (131474252); ceramide phosphoethanolamine synthase / phosphatidylethanolamine phospholipase C: 131448449, 131473830.
  Ethanolamine phosphate => Acetaldehyde. Ethanolamine phosphate + H2O <=> Acetaldehyde + Ammonia + Orthophosphate (R00748, EC 4.2.3.2). Catalysed by ethanolamine-phosphate phospho-lyase: etnppl (131456490).
  Ethanolamine phosphate => N-Methylethanolamine phosphate. S-Adenosyl-L-methionine + Ethanolamine phosphate <=> S-Adenosyl-L-homocysteine + N-Methylethanolamine phosphate (R02037, EC 2.1.1.103). Catalysed by phosphoethanolamine N-methyltransferase: pmt (131472774).
  N-Methylethanolamine phosphate => Phosphodimethylethanolamine. S-Adenosyl-L-methionine + N-Methylethanolamine phosphate <=> S-Adenosyl-L-homocysteine + Phosphodimethylethanolamine (R06868, EC 2.1.1.103). Catalysed by phosphoethanolamine N-methyltransferase: pmt.
  Phosphodimethylethanolamine => Choline phosphate. S-Adenosyl-L-methionine + Phosphodimethylethanolamine <=> S-Adenosyl-L-homocysteine + Choline phosphate (R06869, EC 2.1.1.103). Catalysed by phosphoethanolamine N-methyltransferase: pmt.
  Ethanolamine phosphate => Ethanolamine. Ethanolamine phosphate + H2O <=> Ethanolamine + Orthophosphate (R06870, EC 3.1.3.75). Catalysed by phosphoethanolamine/phosphocholine phosphatase: 131448974, phospho1.
  Phosphatidylethanolamine => 1-Acyl-sn-glycero-3-phosphoethanolamine. Phosphatidylethanolamine + H2O <=> 1-Acyl-sn-glycero-3-phosphoethanolamine + Fatty acid (R02053, EC 3.1.1.4). Catalysed by secretory phospholipase A2: 131446064, 131446065, pla2g3, 131446489, proca1, 131464042, 131464044, 131464170, pla2g12a, 131467671, pla2g12b, pla2g10; phospholipase B1, membrane-associated: 131443705, si:dkey-177p2.18, plb1, 131445337; cytosolic phospholipase A2: pla2g4ab, 131475123; calcium-independent phospholipase A2: pla2g6; HRAS-like suppressor 3: 131444910, 131444964, 131444997, 131444998, plaat1l, 131472253, 131472786.
  1-Acyl-sn-glycero-3-phosphoethanolamine => sn-Glycero-3-phosphoethanolamine. 1-Acyl-sn-glycero-3-phosphoethanolamine + H2O <=> Fatty acid + sn-Glycero-3-phosphoethanolamine (R03416, EC 3.1.1.5). Catalysed by lysophospholipase I: lypla1; phospholipase B1, membrane-associated: 131443705, si:dkey-177p2.18, plb1, 131445337; lysophospholipid hydrolase: pnpla7a, pnpla7b, pnpla6.
  sn-Glycero-3-phosphoethanolamine => Ethanolamine + sn-Glycerol 3-phosphate. sn-Glycero-3-phosphoethanolamine + H2O <=> Ethanolamine + sn-Glycerol 3-phosphate (R01470, EC 3.1.4.2). Catalysed by glycerophosphocholine phosphodiesterase GPCPD1: gpcpd1; glycerophosphocholine phosphodiesterase: gdpd5b.
  1-Acyl-sn-glycero-3-phosphoethanolamine => Phosphatidylethanolamine. Phosphatidylethanolamine + CoA <=> 1-Acyl-sn-glycero-3-phosphoethanolamine + Acyl-CoA (R04480, EC 2.3.1.23). Catalysed by lysophospholipid acyltransferase: lpcat4; lysophospholipid acyltransferase 5: lpcat3; lysophospholipid acyltransferase 1/2: mboat2a, mboat1.
  Phosphatidylethanolamine => 2-Acyl-sn-glycero-3-phosphoethanolamine. Phosphatidylethanolamine + H2O <=> 2-Acyl-sn-glycero-3-phosphoethanolamine + Fatty acid (R02054, EC 3.1.1.32). Catalysed by HRAS-like suppressor 3: 131444910, 131444964, 131444997, 131444998, plaat1l, 131472253, 131472786.
  2-Acyl-sn-glycero-3-phosphoethanolamine => sn-Glycero-3-phosphoethanolamine. 2-Acyl-sn-glycero-3-phosphoethanolamine + H2O <=> Fatty acid + sn-Glycero-3-phosphoethanolamine (R03417, EC 3.1.1.5). Catalysed by lysophospholipase II: lypla2; phospholipase B1, membrane-associated: 131443705, si:dkey-177p2.18, plb1, 131445337; lysophospholipid hydrolase: pnpla7a, pnpla7b, pnpla6.
  Phosphatidylethanolamine => Phosphatidylserine. Phosphatidylethanolamine + L-Serine <=> Phosphatidylserine + Ethanolamine (R07376, EC 2.7.8.29). Catalysed by phosphatidylserine synthase 2: ptdss2 (131470042).
  CDP-diacylglycerol => Phosphatidylglycerophosphate. CDP-diacylglycerol + sn-Glycerol 3-phosphate <=> CMP + Phosphatidylglycerophosphate (R01801, EC 2.7.8.5). Catalysed by CDP-diacylglycerol---glycerol-3-phosphate 3-phosphatidyltransferase: 131448102.
  CDP-diacylglycerol + Phosphatidylglycerol => Cardiolipin. Phosphatidylglycerol + CDP-diacylglycerol <=> Cardiolipin + CMP (R02030, EC 2.7.8.41). Catalysed by cardiolipin synthase (CMP-forming): crls1 (131474289).
  Monolysocardiolipin => Cardiolipin. Acyl-CoA + Monolysocardiolipin <=> CoA + Cardiolipin (R09037, EC 2.3.1.-). Catalysed by monolysocardiolipin acyltransferase: tafazzin (131468675); lysocardiolipin and lysophospholipid acyltransferase: lclat1.
  CDP-diacylglycerol => 1-Phosphatidyl-D-myo-inositol. CDP-diacylglycerol + myo-Inositol <=> CMP + 1-Phosphatidyl-D-myo-inositol (R01802, EC 2.7.8.11). Catalysed by CDP-diacylglycerol--inositol 3-phosphatidyltransferase: cdipt (131475784).
  1-Acylglycerophosphoinositol => 1-Phosphatidyl-D-myo-inositol. Acyl-CoA + 1-Acylglycerophosphoinositol <=> CoA + 1-Phosphatidyl-D-myo-inositol (R09034, EC 2.3.1.-). Catalysed by lysocardiolipin and lysophospholipid acyltransferase: lclat1; lysophospholipid acyltransferase 7: mboat7 (131471452); lysophosphatidic acid acyltransferase / lysophosphatidylinositol acyltransferase: agpat3, agpat4.
  1-Acyl-sn-glycero-3-phosphoserine => Phosphatidylserine. Acyl-CoA + 1-Acyl-sn-glycero-3-phosphoserine <=> CoA + Phosphatidylserine (R09035, EC 2.3.1.-). Catalysed by lysophospholipid acyltransferase: lpcat4; lysophospholipid acyltransferase 5: lpcat3; lysophospholipid acyltransferase 1/2: mboat2a, mboat1.
  1-Acyl-sn-glycero-3-phosphoglycerol => Phosphatidylglycerol. Acyl-CoA + 1-Acyl-sn-glycero-3-phosphoglycerol <=> CoA + Phosphatidylglycerol (R09036, EC 2.3.1.-). Catalysed by lysophosphatidylcholine acyltransferase / lyso-PAF acetyltransferase: lpcat1, lpcat2, 131471359; lysophospholipid acyltransferase: lpcat4; lysocardiolipin and lysophospholipid acyltransferase: lclat1; lysophosphatidylglycerol acyltransferase 1: lpgat1 (131443776).

The pathway described above: Glycerophospholipid metabolism - Solea solea (common sole)
KEGG pathway ssoe00564
Class: Metabolism > Lipid metabolism

## Modules complete in this genome
  Phosphatidylcholine (PC) biosynthesis, choline => PC (M00090)
  Phosphatidylcholine (PC) biosynthesis, PE => PC (M00091)
  Phosphatidylethanolamine (PE) biosynthesis, ethanolamine => PE (M00092)
